Pyridoxal 5'-phosphate salvage in Nocardioides pocheonensis

Class: Cofactor metabolism. Proteins placed by automatic annotation (unreviewed entries).

Sub-pathway: pyridoxal 5'-phosphate from pyridoxine 5'-phosphate
Step 1 of 1: pyridoxal 5'-phosphate synthase (EC 1.4.3.5). Genes: pdxH (EFL26_01690, A0A3N0GYN9)
  pyridoxine 5'-phosphate + O2 = pyridoxal 5'-phosphate + H2O2 [RHEA:15149]
  pyridoxamine 5'-phosphate + O2 + H2O = pyridoxal 5'-phosphate + H2O2 + NH4(+) [RHEA:15817]
